NAD(+) biosynthesis in Nitrosococcus oceani ATCC 19707

Class: Cofactor biosynthesis. Proteins placed by automatic annotation (unreviewed entries).

Sub-pathway: iminoaspartate from L-aspartate (oxidase route)
Step 1 of 1: L-aspartate oxidase (EC 1.4.3.16). Genes: Noc_2467 (Q3J8C6)
  L-aspartate + O2 = iminosuccinate + H2O2 [RHEA:25876]

Sub-pathway: nicotinate D-ribonucleotide from nicotinate
Step 1 of 1: nicotinate phosphoribosyltransferase (EC 6.3.4.21). Genes: Noc_1009 (Q3JCC9)
  5-phospho-alpha-D-ribose 1-diphosphate + nicotinate + ATP + H2O = nicotinate beta-D-ribonucleotide + ADP + phosphate + diphosphate [RHEA:36163]

Sub-pathway: quinolinate from iminoaspartate
Step 1 of 1: quinolinate synthase (EC 2.5.1.72). Genes: nadA (Noc_0303, Q3JEB5)
  iminosuccinate + dihydroxyacetone phosphate = quinolinate + phosphate + 2 H2O + H(+) [RHEA:25888]

Sub-pathway: nicotinate D-ribonucleotide from quinolinate
Step 1 of 1: nicotinate-nucleotide diphosphorylase (carboxylating) (EC 2.4.2.19). Genes: Noc_0865 (Q3JCR8)
  nicotinate beta-D-ribonucleotide + CO2 + diphosphate = quinolinate + 5-phospho-alpha-D-ribose 1-diphosphate + 2 H(+) [RHEA:12733]

Sub-pathway: deamido-NAD(+) from nicotinate D-ribonucleotide
Step 1 of 1: nicotinate-nucleotide adenylyltransferase (EC 2.7.7.18). Genes: nadD (Noc_2661, Q3J7T2)
  nicotinate beta-D-ribonucleotide + ATP + H(+) = deamido-NAD(+) + diphosphate [RHEA:22860]

Sub-pathway: NAD(+) from deamido-NAD(+) (L-Gln route)
Step 1 of 1: NAD(+) synthase (glutamine-hydrolyzing) (EC 6.3.5.1). Genes: nadE (Noc_2095, Q3J9E1)
  deamido-NAD(+) + L-glutamine + ATP + H2O = L-glutamate + AMP + diphosphate + NAD(+) + H(+) [RHEA:24384]
